Aromatic Compounds Degradation, B Ketoadipate pathway in Deinococcus murrayi DSM 11303
Subsystem of EMBL GEMs Deinococcus murrayi DSM 11303, a genome-scale metabolic model of Deinococcus murrayi DSM 11303. It holds 5 reactions and 2 genes.
The model file names no subsystems; reactions are grouped by the subsystem or pathway that their identifiers have in BiGG, VMH, KEGG or MetaCyc, so a group may be only a fragment of its pathway.

- 4-Hydroxybenzoate + H+ + NADPH + O2 → H2O + NADP+ + 3,4-Dihydroxybenzoate in the cytosol. 4 hydroxybenzoate NADPHoxygen oxidoreductase  3 hydroxylating (EC 1.14.13.33), no gene assigned.
- O2 + 3,4-Dihydroxybenzoate → 2 H+ + Cis,cis-Butadiene-1,2,4-tricarboxylate in the cytosol. Protocatechuate 3 4 dioxygenase (EC 1.13.11.3), no gene assigned.
- H+ + Cis,cis-Butadiene-1,2,4-tricarboxylate → 4-Carboxymuconolactone in the cytosol. MUCCY kt (EC 5.5.1.2), no gene assigned.
- H+ + 4-Carboxymuconolactone → CO2 + 5-Oxo-4,5-dihydrofuran-2-acetate in the cytosol. 4CMLCL kt (EC 4.1.1.44), encoded by WP_027459721.1.
- H2O + 5-Oxo-4,5-dihydrofuran-2-acetate → H+ + 3-Oxoadipate in the cytosol. 3-oxoadipate enol-lactone hydrolase (EC 3.1.1.24), encoded by WP_027460059.1.

Genes: WP_027459721.1, WP_027460059.1